Homologous recombination - Acidithiobacillus ferrooxidans ATCC 53993
KEGG pathway afe03440
Organism: Acidithiobacillus ferrooxidans ATCC 53993 (Prokaryotes > Bacteria > other Pseudomonadota > Acidithiobacillus)
The steps and any description are KEGG's general ones. This genome's genes are matched to them by orthology.
Class: Genetic Information Processing > Replication and repair

Homologous recombination (HR) is essential for the accurate repair of DNA double-strand breaks (DSBs), potentially lethal lesions. HR takes place in the late S-G2 phase of the cell cycle and involves the generation of a single-stranded region of DNA, followed by strand invasion, formation of a Holliday junction, DNA synthesis using the intact strand as a template, branch migration and resolution. It is investigated that RecA/Rad51 family proteins play a central role. The breast cancer susceptibility protein Brca2 and the RecQ helicase BLM (Bloom syndrome mutated) are tumor suppressors that maintain genome integrity, at least in part, through HR.

## Genes
Lferr_0636: phosphoesterase RecJ domain protein [K07462; EC 3.1.-.-]
Lferr_0140: single-strand binding protein [K03111]
Lferr_1280: single-strand binding protein [K03111]
Lferr_2466: single-strand binding protein [K03111]
Lferr_0003: DNA replication and repair protein RecF [K03629]
Lferr_1123: DNA repair protein RecO [K03584]
Lferr_1593: recombination protein RecR [K06187]
Lferr_1050: recA protein [K03553]
Lferr_2692: DNA polymerase I [K02335; EC 2.7.7.7]
Lferr_0062: Holliday junction DNA helicase RuvA [K03550]
Lferr_0063: Holliday junction DNA helicase RuvB [K03551; EC 5.6.2.4]
Lferr_0061: crossover junction endodeoxyribonuclease RuvC [K01159; EC 3.1.21.10]
Lferr_0722: ATP-dependent DNA helicase RecG [K03655; EC 5.6.2.4]
Lferr_0965: putative transcriptional regulator [K03655; EC 5.6.2.4]
Lferr_2795: putative transcriptional regulator [K03655; EC 5.6.2.4]
Lferr_2547: exodeoxyribonuclease V, beta subunit [K03582; EC 3.1.11.5]
Lferr_2546: exodeoxyribonuclease V, gamma subunit [K03583; EC 3.1.11.5]
Lferr_2548: exodeoxyribonuclease V, alpha subunit [K03581; EC 3.1.11.5]
Lferr_1177: DNA polymerase III, alpha subunit [K02337; EC 2.7.7.7]
Lferr_0002: DNA polymerase III, beta subunit [K02338; EC 2.7.7.7]
Lferr_1591: DNA polymerase III, subunits gamma and tau [K02343; EC 2.7.7.7]
Lferr_0617: DNA polymerase III, delta subunit [K02340; EC 2.7.7.7]
Lferr_1589: DNA-directed DNA polymerase [K02341; EC 2.7.7.7]
Lferr_0564: DNA polymerase III, epsilon subunit [K02342; EC 2.7.7.7]
Lferr_1858: DNA polymerase III chi subunit HolC [K02339; EC 2.7.7.7]
Lferr_0743: primosomal protein N' [K04066; EC 5.6.2.4]
